Organism: Streptococcus urinalis 2285-97. Proteins placed by automatic annotation (unreviewed entries).

Sub-pathway: L-isoleucine from 2-oxobutanoate
Step 4 of 4: branched-chain-amino-acid transaminase (EC 2.6.1.42). Genes: ilvE (STRUR_1317, G5KGJ4)
  L-valine + 2-oxoglutarate = 3-methyl-2-oxobutanoate + L-glutamate [RHEA:24813]
  L-leucine + 2-oxoglutarate = 4-methyl-2-oxopentanoate + L-glutamate [RHEA:18321]
  L-isoleucine + 2-oxoglutarate = (S)-3-methyl-2-oxopentanoate + L-glutamate [RHEA:24801]

Pathway: L-isoleucine biosynthesis (amino-acid biosynthesis) in Streptococcus urinalis 2285-97.
